phytosterol biosynthesis (plants)

Organism: Citrullus lanatus subsp. vulgaris cv. Charleston Gray
Source: WatermelonCyc enzyme list, placed on PMN pathways by enzyme name (computationally predicted pathway/genome database)

Reaction steps:
[epoxysqualene biosynthesis]
1. 2 (2E,6E)-farnesyl diphosphate + NAD(P)H + H+ <=> squalene + 2 diphosphate + NAD(P)+ (EC 2.5.1.21; RXN-13162)
   enzyme: squalene synthase, encoded by CLCG11G003970
2. squalene + dioxygen + a reduced [NADPH-hemoprotein reductase] => (3S)-2,3-epoxy-2,3-dihydrosqualene + H2O + an oxidized [NADPH-hemoprotein reductase] (EC 1.14.14.17; SQUALENE-MONOOXYGENASE-RXN)
   enzyme: squalene,NADPH:oxygen oxidoreductase (2,3-epoxidizing), encoded by CLCG02G007380, CLCG08G016750, CLCG05G017620, CLCG10G009700
3. (3S)-2,3-epoxy-2,3-dihydrosqualene => cycloartenol (EC 5.4.99.8; CYCLOARTENOL-SYNTHASE-RXN)
   enzyme: cycloartenol synthase, encoded by CLCG06G014110, CLCG09G001740
4. S-adenosyl-L-methionine + cycloartenol => H+ + S-adenosyl-L-homocysteine + 24-methylenecycloartanol (EC 2.1.1.41; RXN-4021)
   no enzyme is linked to this step in the database
5. 24-methylenecycloartanol + NADH + dioxygen + H+ => 4α-hydroxymethyl,4β,14α-dimethyl-9β,19-cyclo-5α-ergost-24(24^1)-en-3β-ol + NAD+ + H2O (EC 1.14.13; RXN-11926)
   no enzyme is linked to this step in the database
6. 4α-hydroxymethyl,4β,14α-dimethyl-9β,19-cyclo-5α-ergost-24(24^1)-en-3β-ol + NADH + dioxygen + H+ => 4α-formyl,4β,14α-dimethyl-9β,19-cyclo-5α-ergost-24(24^1)-en-3β-ol + NAD+ + 2 H2O (EC 1.14.13; RXN-11925)
   no enzyme is linked to this step in the database
7. 4α-formyl,4β,14α-dimethyl-9β,19-cyclo-5α-ergost-24(24^1)-en-3β-ol + NADH + dioxygen => 4α-carboxy-4β,14α-dimethyl-9β,19-cyclo-5α-ergost-24(24^1)-en-3β-ol + NAD+ + H2O (EC 1.14.13; RXN-11927)
   no enzyme is linked to this step in the database
8. 4α-carboxy-4β,14α-dimethyl-9β,19-cyclo-5α-ergost-24(24^1)-en-3β-ol + NAD+ => cycloeucalenone + NADH + CO2 (EC 1.1.1.eh; RXN-11928)
   no enzyme is linked to this step in the database
9. cycloeucalenone + NADPH + H+ => cycloeucalenol + NADP+ (EC 1.1.1.270; RXN-11929)
   no enzyme is linked to this step in the database
10. cycloeucalenol => obtusifoliol (EC 5.5.1.9; CYCLOEUCALENOL-CYCLOISOMERASE-RXN)
   enzyme: cycloeucalenol isomerase, encoded by CLCG03G003690
11. obtusifoliol + 3 dioxygen + 3 reduced [NADPH-hemoprotein reductase] => 4α-methyl-5α-ergosta-8,14,24(28)-trien-3β-ol + formate + 4 H2O + 3 oxidized [NADPH-hemoprotein reductase] + H+ (EC 1.14.14.154; 1.14.13.70-RXN)
   no enzyme is linked to this step in the database
12. 4α-methyl-5α-ergosta-8,14,24(28)-trien-3β-ol + NADPH + H+ => 4α-methyl-5α-ergosta-8,24-dien-3β-ol + NADP+ (EC 1.3.1.70; RXN-4144)
   no enzyme is linked to this step in the database
13. 4α-methyl-5α-ergosta-8,24-dien-3β-ol => 24-methylenelophenol (EC 5.3.3.5; RXN-4161)
   no enzyme is linked to this step in the database
14. S-adenosyl-L-methionine + 24-methylenelophenol => H+ + 24-ethylidenelophenol + S-adenosyl-L-homocysteine (EC 2.1.1.143; 2.1.1.143-RXN)
   enzyme: sterol 24C methyltransferase, encoded by CLCG05G015400, CLCG05G026160
15. 24-ethylidenelophenol + NADH + dioxygen + H+ => 4α-hydroxymethyl-stigmasta-7,24(24^1)-dien-3β-ol + NAD+ + H2O (EC 1.14.13; RXN-11935)
   no enzyme is linked to this step in the database
16. 4α-hydroxymethyl-stigmasta-7,24(24^1)-dien-3β-ol + NADH + dioxygen + H+ => 4α-formyl-stigmasta-7,24(24^1)-dien-3β-ol + NAD+ + 2 H2O (EC 1.14.13; RXN-11936)
   no enzyme is linked to this step in the database
17. 4α-formyl-stigmasta-7,24(24^1)-dien-3β-ol + NADH + dioxygen => 4α-carboxy-stigmasta-7,24(24^1)-dien-3β-ol + NAD+ + H2O (EC 1.14.13; RXN-11937)
   no enzyme is linked to this step in the database
18. 4α-carboxy-stigmasta-7,24(24^1)-dien-3β-ol + NAD+ => avenastenone + NADH + CO2 (EC 1.1.1.eh; RXN-11938)
   no enzyme is linked to this step in the database
19. avenastenone + NADPH + H+ => avenasterol + NADP+ (EC 1.1.1.270; RXN-11939)
   no enzyme is linked to this step in the database
20. avenasterol + 2 ferrocytochrome b5 + dioxygen + 2 H+ => 5-dehydroavenasterol + 2 ferricytochrome b5 + 2 H2O (EC 1.14.19.20; RXN-4209)
   no enzyme is linked to this step in the database
21. 5-dehydroavenasterol + NADPH + H+ => isofucosterol + NADP+ (EC 1.3.1.21; RXN-4210)
   no enzyme is linked to this step in the database
22. isofucosterol => Δ24-25-sitosterol (RXN-4221)
   no enzyme is linked to this step in the database
23. Δ24-25-sitosterol + H+ + NADPH => sitosterol + NADP+ (RXN-4224)
   no enzyme is linked to this step in the database
24. sitosterol + a reduced [NADPH-hemoprotein reductase] + dioxygen => stigmasterol + an oxidized [NADPH-hemoprotein reductase] + 2 H2O (EC 1.14.19.41; RXN-4243)
   enzyme: C-22 sterol desaturase, encoded by CLCG01G024550
25. 24-methylenelophenol + dioxygen + NADH + H+ => 4α-hydroxymethyl-ergosta-7,24(24^1)-dien-3β-ol + NAD+ + H2O (EC 1.14.13; RXN-11930)
   no enzyme is linked to this step in the database
   follows step 13
26. 4α-hydroxymethyl-ergosta-7,24(24^1)-dien-3β-ol + dioxygen + NADH + H+ => 4α-formyl-ergosta-7,24(24^1)-dien-3β-ol + NAD+ + 2 H2O (EC 1.14.13; RXN-11931)
   no enzyme is linked to this step in the database
27. 4α-formyl-ergosta-7,24(24^1)-dien-3β-ol + dioxygen + NADH => 4α-carboxy-ergosta-7,24(24^1)-dien-3β-ol + NAD+ + H2O (EC 1.14.13; RXN-11932)
   no enzyme is linked to this step in the database
28. 4α-carboxy-ergosta-7,24(24^1)-dien-3β-ol + NAD+ => episterone + NADH + CO2 (EC 1.1.1.eh; RXN-11933)
   no enzyme is linked to this step in the database
29. episterone + NADPH + H+ => episterol + NADP+ (EC 1.1.1; RXN-11934)
   no enzyme is linked to this step in the database
30. episterol + dioxygen + 2 ferrocytochrome b5 + 2 H+ => ergosta-5,7,24(28)-trien-3β-ol + 2 H2O + 2 ferricytochrome b5 (EC 1.14.19.20; RXN3O-218)
   enzyme: epi-sterol-desaturase, encoded by CLCG07G014740
31. ergosta-5,7,24(28)-trien-3β-ol + NADPH + H+ => 24-methylenecholesterol + NADP+ (EC 1.3.1.21; RXN-707)
   no enzyme is linked to this step in the database
32. 24-methylenecholesterol => 24-methyldesmosterol (RXN-4222)
   no enzyme is linked to this step in the database
33. 24-methyldesmosterol + a reduced two electron carrier => 24-epi-campesterol + an oxidized electron carrier (EC 1.3; RXN-8353)
   no enzyme is linked to this step in the database
34. 24-epi-campesterol + NADPH + H+ + dioxygen => brassicasterol + NADP+ + 2 H2O (EC 1.14.19.41; RXN-8352)
   no enzyme is linked to this step in the database
35. H+ + 24-methyldesmosterol + NADPH => campesterol + NADP+ (EC 1.3; RXN-708)
   no enzyme is linked to this step in the database
   follows step 32
36. campesterol + NADP+ => H+ + crinosterol + NADPH (EC 1.3.1; RXN-4242)
   no enzyme is linked to this step in the database

Genes (12): CLCG11G003970, CLCG02G007380, CLCG08G016750, CLCG05G017620, CLCG10G009700, CLCG06G014110, CLCG09G001740, CLCG03G003690, CLCG05G015400, CLCG05G026160, CLCG01G024550, CLCG07G014740

Identifier: PWY-2541
Pathway class: Triterpenoid Biosynthesis; Sterol Biosynthesis
Sub-pathways: epoxysqualene biosynthesis
Linked pathways: (2E,6E)-farnesyl diphosphate -> trans, trans-farnesyl diphosphate biosynthesis; campesterol -> brassinosteroid biosynthesis II -> brassinosteroid biosynthesis I
Evidence in the reference record: experimental
References: PMID 15377227, 9927639, 15078327, 10356290, 12215500, 11319028, 12100483

Summary (from the reference record of this pathway):
General Background Sterols are isoprenoid-derived molecules that have essential functions in eukaryotes in general, and in higher plants in particular. In vertebrates cholesterol is by far the major sterol, whereas a mixture of various sterols is present in higher plants: sitosterol (usually predominant), stigmasterol, campesterol, isofucosterol, brassicasterol and cholesterol. Sterols are present in three forms: free sterols (the major form with a free 3β-hydroxyl), steryl esters and steryl glucosides. Free sterols are integral components of the membrane lipid bilayer and thus interact with some molecular species of phosphoglycero(sphingo) lipids. The extent of this interaction plays a functional role in the regulation of membrane fluidity and permeability. Sterols have also been shown to play important roles in embryonic development of vertebrates and the formation of membrane microdomains (rafts), which may constitute signaling centers for multiple pathways [PMID 11278759]. Finally, sterols are precursors of compounds with a high physiological activity such as brassinosteroids, an important class of plant hormones involved in growth and development [PMID 8602526], ecdysteroids in invertebrates [PMID 7791536] and plants, and antheridiol and oogoniols, sexual pheromones of aquatic fungi belonging to the saprolegniale class [PMID 1913877]. In plants: The sterol biosynthesis pathway is essentially linear until reaching 24-methylene lophenol, with a bifurcation downstream of this compound that results in two main pathways leading to 24-methyl- and 24-ethyl-sterols. The simplicity of this pathway is essentially due to i) the relatively high substrate specificity of most enzymes from the postsqualene segment of the biosynthetic chain and ii) to the channeling of substrates/products through microdomains of the endoplasmic reticulum [PMID 15377227]. A number of minor sterols have been detected suggesting that in addition to the main sterol biosynthesis pathway depicted here a number of side pathways exist. Those compounds remain largely undetected until sterol biosynthesis inhibitors are used or genes encoding various enzymes of the biosynthesis pathways are mutated. Our knowledge of the sterol biosynthesis pathway in plants results largely from the study of Arabidopsis thaliana mutants and through detecting the accumulated intermediates and/or functional complementation of the mutant phenotypes with wild type genes. Key Notes on the Enzymes: i) Of the many enzymes involved in the sterol biosynthesis pathway, very few have been purified to homogeneity. Nonetheless many genes encoding those proteins have been cloned in Arabidopsis and have been expressed in heterologous systems where the substrate specificity of the corresponding enzymes has been assessed (see individual comments on particular enzymes). ii) One of the major rate-limiting steps of this pathway is the C-24 methylation of cycloartenol catalyzed by sterol methyltransferases 1 (SMT1). iii) The obtusifoliol 14α-demethylase OBT14DM (CYP51) from Zea mays (corn) has been described as a major potential herbicide target.
